Organism: Cajanus cajan
Source: PlantRegMap
Method: promoter scan with the factor's binding motif, no further support

Genes with the motif in their promoter (1421):
C.cajan_00003, C.cajan_00056, C.cajan_00061, C.cajan_00139, C.cajan_00164, C.cajan_00173, C.cajan_00230, C.cajan_00248, C.cajan_00252, C.cajan_00311, C.cajan_00317, C.cajan_00329, C.cajan_00357, C.cajan_00359, C.cajan_00375, C.cajan_00391, C.cajan_00418, C.cajan_00561, C.cajan_00741, C.cajan_00808, C.cajan_00950, C.cajan_00957, C.cajan_00965, C.cajan_00970, C.cajan_00982,
C.cajan_00984, C.cajan_00996, C.cajan_01031, C.cajan_01046, C.cajan_01099, C.cajan_01204, C.cajan_01252, C.cajan_01255, C.cajan_01303, C.cajan_01354, C.cajan_01393, C.cajan_01456, C.cajan_01459, C.cajan_01462, C.cajan_01656, C.cajan_01689, C.cajan_01746, C.cajan_01748, C.cajan_01766, C.cajan_01771, C.cajan_01772, C.cajan_01789, C.cajan_01827, C.cajan_01900, C.cajan_01958,
C.cajan_01962, C.cajan_01980, C.cajan_02012, C.cajan_02061, C.cajan_02066, C.cajan_02118, C.cajan_02408, C.cajan_02449, C.cajan_02478, C.cajan_02567, C.cajan_02579, C.cajan_02587, C.cajan_02630, C.cajan_02643, C.cajan_02644, C.cajan_02669, C.cajan_02679, C.cajan_02709, C.cajan_02765, C.cajan_02773, C.cajan_02779, C.cajan_02797, C.cajan_02863, C.cajan_02886, C.cajan_02905,
C.cajan_02964, C.cajan_03059, C.cajan_03135, C.cajan_03156, C.cajan_03169, C.cajan_03185, C.cajan_03188, C.cajan_03207, C.cajan_03208, C.cajan_03240, C.cajan_03276, C.cajan_03374, C.cajan_03457, C.cajan_03506, C.cajan_03520, C.cajan_03533, C.cajan_03637, C.cajan_03674, C.cajan_03684, C.cajan_03688, C.cajan_03710, C.cajan_03816, C.cajan_03819, C.cajan_03826, C.cajan_03877,
C.cajan_03992, C.cajan_03994, C.cajan_04026, C.cajan_04040, C.cajan_04058, C.cajan_04067, C.cajan_04107, C.cajan_04108, C.cajan_04111, C.cajan_04138, C.cajan_04154, C.cajan_04213, C.cajan_04274, C.cajan_04282, C.cajan_04310, C.cajan_04336, C.cajan_04360, C.cajan_04418, C.cajan_04424, C.cajan_04471, C.cajan_04489, C.cajan_04501, C.cajan_04508, C.cajan_04572, C.cajan_04601,
C.cajan_04616, C.cajan_04693, C.cajan_04704, C.cajan_04729, C.cajan_04737, C.cajan_04760, C.cajan_04766, C.cajan_04860, C.cajan_04889, C.cajan_05014, C.cajan_05027, C.cajan_05103, C.cajan_05123, C.cajan_05145, C.cajan_05233, C.cajan_05243, C.cajan_05263, C.cajan_05265, C.cajan_05271, C.cajan_05288, C.cajan_05349, C.cajan_05394, C.cajan_05447, C.cajan_05461, C.cajan_05462,
C.cajan_05560, C.cajan_05571, C.cajan_05575, C.cajan_05642, C.cajan_05650, C.cajan_05658, C.cajan_05770, C.cajan_05786, C.cajan_05793, C.cajan_05847, C.cajan_05861, C.cajan_05871, C.cajan_05908, C.cajan_05920, C.cajan_05934, C.cajan_06025, C.cajan_06029, C.cajan_06068, C.cajan_06072, C.cajan_06106, C.cajan_06182, C.cajan_06197, C.cajan_06199, C.cajan_06215, C.cajan_06251,
C.cajan_06300, C.cajan_06305, C.cajan_06310, C.cajan_06350, C.cajan_06445, C.cajan_06481, C.cajan_06567, C.cajan_06641, C.cajan_06697, C.cajan_06701, C.cajan_06753, C.cajan_06763, C.cajan_06779, C.cajan_06781, C.cajan_06793, C.cajan_06801, C.cajan_06840, C.cajan_06848, C.cajan_06906, C.cajan_06958, C.cajan_06964, C.cajan_06966, C.cajan_06981, C.cajan_07011, C.cajan_07024,
C.cajan_07055, C.cajan_07057, C.cajan_07122, C.cajan_07154, C.cajan_07160, C.cajan_07188, C.cajan_07222, C.cajan_07242, C.cajan_07256, C.cajan_07289, C.cajan_07313, C.cajan_07363, C.cajan_07378, C.cajan_07400, C.cajan_07409, C.cajan_07416, C.cajan_07446, C.cajan_07478, C.cajan_07532, C.cajan_07549, C.cajan_07550, C.cajan_07570, C.cajan_07617, C.cajan_07619, C.cajan_07663,
C.cajan_07716, C.cajan_07840, C.cajan_07850, C.cajan_07864, C.cajan_07889, C.cajan_07936, C.cajan_07966, C.cajan_07993, C.cajan_08008, C.cajan_08025, C.cajan_08043, C.cajan_08068, C.cajan_08082, C.cajan_08152, C.cajan_08170, C.cajan_08217, C.cajan_08282, C.cajan_08296, C.cajan_08421, C.cajan_08430, C.cajan_08448, C.cajan_08535, C.cajan_08550, C.cajan_08579, C.cajan_08595,
C.cajan_08643, C.cajan_08659, C.cajan_08714, C.cajan_08766, C.cajan_08772, C.cajan_08893, C.cajan_08896, C.cajan_08901, C.cajan_08902, C.cajan_08936, C.cajan_08969, C.cajan_08990, C.cajan_09004, C.cajan_09008, C.cajan_09014, C.cajan_09022, C.cajan_09037, C.cajan_09157, C.cajan_09160, C.cajan_09182, C.cajan_09189, C.cajan_09195, C.cajan_09242, C.cajan_09248, C.cajan_09261,
C.cajan_09290, C.cajan_09294, C.cajan_09409, C.cajan_09488, C.cajan_09489, C.cajan_09494, C.cajan_09495, C.cajan_09524, C.cajan_09561, C.cajan_09573, C.cajan_09591, C.cajan_09592, C.cajan_09598, C.cajan_09605, C.cajan_09620, C.cajan_09621, C.cajan_09626, C.cajan_09635, C.cajan_09670, C.cajan_09732, C.cajan_09735, C.cajan_09737, C.cajan_09774, C.cajan_09780, C.cajan_09826,
C.cajan_09840, C.cajan_09868, C.cajan_09906, C.cajan_09918, C.cajan_09928, C.cajan_09968, C.cajan_09970, C.cajan_10008, C.cajan_10148, C.cajan_10155, C.cajan_10169, C.cajan_10225, C.cajan_10231, C.cajan_10241, C.cajan_10242, C.cajan_10265, C.cajan_10296, C.cajan_10365, C.cajan_10426, C.cajan_10434, C.cajan_10538, C.cajan_10615, C.cajan_10619, C.cajan_10635, C.cajan_10678,
C.cajan_10697, C.cajan_10702, C.cajan_10746, C.cajan_10789, C.cajan_10797, C.cajan_10821, C.cajan_10843, C.cajan_10861, C.cajan_10862, C.cajan_10865, C.cajan_10888, C.cajan_10901, C.cajan_10902, C.cajan_10909, C.cajan_10975, C.cajan_11011, C.cajan_11026, C.cajan_11039, C.cajan_11044, C.cajan_11080, C.cajan_11097, C.cajan_11125, C.cajan_11159, C.cajan_11163, C.cajan_11258,
C.cajan_11259, C.cajan_11298, C.cajan_11502, C.cajan_11535, C.cajan_11537, C.cajan_11560, C.cajan_11617, C.cajan_11638, C.cajan_11660, C.cajan_11661, C.cajan_11751, C.cajan_11775, C.cajan_11817, C.cajan_11850, C.cajan_11852, C.cajan_11853, C.cajan_11878, C.cajan_11893, C.cajan_11928, C.cajan_11983, C.cajan_11992, C.cajan_12036, C.cajan_12062, C.cajan_12071, C.cajan_12137,
C.cajan_12192, C.cajan_12224, C.cajan_12243, C.cajan_12271, C.cajan_12276, C.cajan_12301, C.cajan_12337, C.cajan_12348, C.cajan_12349, C.cajan_12352, C.cajan_12356, C.cajan_12467, C.cajan_12480, C.cajan_12489, C.cajan_12532, C.cajan_12567, C.cajan_12578, C.cajan_12601, C.cajan_12613, C.cajan_12625, C.cajan_12638, C.cajan_12722, C.cajan_12752, C.cajan_12767, C.cajan_12775,
C.cajan_12808, C.cajan_12811, C.cajan_12812, C.cajan_12839, C.cajan_12846, C.cajan_12910, C.cajan_12924, C.cajan_12956, C.cajan_12957, C.cajan_12979, C.cajan_12980, C.cajan_12981, C.cajan_12998, C.cajan_13055, C.cajan_13065, C.cajan_13072, C.cajan_13085, C.cajan_13107, C.cajan_13134, C.cajan_13143, C.cajan_13182, C.cajan_13184, C.cajan_13185, C.cajan_13252, C.cajan_13259,
C.cajan_13399, C.cajan_13401, C.cajan_13409, C.cajan_13435, C.cajan_13440, C.cajan_13466, C.cajan_13471, C.cajan_13486, C.cajan_13512, C.cajan_13547, C.cajan_13572, C.cajan_13585, C.cajan_13627, C.cajan_13711, C.cajan_13778, C.cajan_13864, C.cajan_13873, C.cajan_13875, C.cajan_13902, C.cajan_13913, C.cajan_13914, C.cajan_13973, C.cajan_13977, C.cajan_14030, C.cajan_14145,
C.cajan_14183, C.cajan_14323, C.cajan_14363, C.cajan_14378, C.cajan_14411, C.cajan_14465, C.cajan_14469, C.cajan_14485, C.cajan_14529, C.cajan_14581, C.cajan_14600, C.cajan_14615, C.cajan_14641, C.cajan_14661, C.cajan_14685, C.cajan_14688, C.cajan_14713, C.cajan_14715, C.cajan_14729, C.cajan_14820, C.cajan_14863, C.cajan_15038, C.cajan_15067, C.cajan_15072, C.cajan_15079,
C.cajan_15097, C.cajan_15157, C.cajan_15167, C.cajan_15181, C.cajan_15260, C.cajan_15267, C.cajan_15312, C.cajan_15423, C.cajan_15435, C.cajan_15491, C.cajan_15500, C.cajan_15534, C.cajan_15542, C.cajan_15553, C.cajan_15562, C.cajan_15573, C.cajan_15574, C.cajan_15575, C.cajan_15579, C.cajan_15582, C.cajan_15595, C.cajan_15597, C.cajan_15600, C.cajan_15672, C.cajan_15673,
C.cajan_15726, C.cajan_15728, C.cajan_15833, C.cajan_15866, C.cajan_15891, C.cajan_15932, C.cajan_16044, C.cajan_16061, C.cajan_16066, C.cajan_16129, C.cajan_16163, C.cajan_16299, C.cajan_16305, C.cajan_16327, C.cajan_16332, C.cajan_16383, C.cajan_16389, C.cajan_16414, C.cajan_16437, C.cajan_16456, C.cajan_16465, C.cajan_16479, C.cajan_16494, C.cajan_16515, C.cajan_16555,
C.cajan_16557, C.cajan_16560, C.cajan_16566, C.cajan_16568, C.cajan_16638, C.cajan_16639, C.cajan_16698, C.cajan_16802, C.cajan_16830, C.cajan_16841, C.cajan_16920, C.cajan_16963, C.cajan_16968, C.cajan_17001, C.cajan_17050, C.cajan_17065, C.cajan_17093, C.cajan_17099, C.cajan_17137, C.cajan_17211, C.cajan_17213, C.cajan_17229, C.cajan_17235, C.cajan_17260, C.cajan_17407,
C.cajan_17425, C.cajan_17556, C.cajan_17593, C.cajan_17598, C.cajan_17664, C.cajan_17698, C.cajan_17708, C.cajan_17711, C.cajan_17742, C.cajan_17768, C.cajan_17777, C.cajan_17790, C.cajan_17857, C.cajan_17910, C.cajan_17932, C.cajan_17935, C.cajan_17939, C.cajan_17944, C.cajan_17953, C.cajan_18007, C.cajan_18067, C.cajan_18073, C.cajan_18115, C.cajan_18237, C.cajan_18284,
C.cajan_18319, C.cajan_18332, C.cajan_18483, C.cajan_18532, C.cajan_18595, C.cajan_18685, C.cajan_18705, C.cajan_18729, C.cajan_18736, C.cajan_18746, C.cajan_18748, C.cajan_18767, C.cajan_18781, C.cajan_18782, C.cajan_18787, C.cajan_18803, C.cajan_18809, C.cajan_18871, C.cajan_18890, C.cajan_18914, C.cajan_18932, C.cajan_18954, C.cajan_18999, C.cajan_19005, C.cajan_19082,
C.cajan_19154, C.cajan_19172, C.cajan_19210, C.cajan_19255, C.cajan_19275, C.cajan_19282, C.cajan_19297, C.cajan_19332, C.cajan_19346, C.cajan_19380, C.cajan_19396, C.cajan_19463, C.cajan_19472, C.cajan_19489, C.cajan_19506, C.cajan_19539, C.cajan_19586, C.cajan_19628, C.cajan_19656, C.cajan_19687, C.cajan_19699, C.cajan_19705, C.cajan_19743, C.cajan_19755, C.cajan_19761,
C.cajan_19770, C.cajan_19789, C.cajan_19827, C.cajan_19829, C.cajan_19848, C.cajan_19892, C.cajan_19893, C.cajan_19907, C.cajan_19955, C.cajan_19961, C.cajan_20071, C.cajan_20097, C.cajan_20099, C.cajan_20100, C.cajan_20112, C.cajan_20116, C.cajan_20131, C.cajan_20150, C.cajan_20171, C.cajan_20190, C.cajan_20227, C.cajan_20288, C.cajan_20315, C.cajan_20328, C.cajan_20398,
C.cajan_20421, C.cajan_20466, C.cajan_20473, C.cajan_20487, C.cajan_20494, C.cajan_20515, C.cajan_20545, C.cajan_20564, C.cajan_20672, C.cajan_20674, C.cajan_20725, C.cajan_20731, C.cajan_20736, C.cajan_20775, C.cajan_20822, C.cajan_20871, C.cajan_20872, C.cajan_20939, C.cajan_20959, C.cajan_20990, C.cajan_21011, C.cajan_21028, C.cajan_21089, C.cajan_21126, C.cajan_21140,
C.cajan_21158, C.cajan_21173, C.cajan_21252, C.cajan_21253, C.cajan_21313, C.cajan_21330, C.cajan_21374, C.cajan_21376, C.cajan_21392, C.cajan_21440, C.cajan_21458, C.cajan_21462, C.cajan_21526, C.cajan_21545, C.cajan_21570, C.cajan_21594, C.cajan_21601, C.cajan_21616, C.cajan_21640, C.cajan_21679, C.cajan_21693, C.cajan_21705, C.cajan_21765, C.cajan_21793, C.cajan_21809,
C.cajan_21856, C.cajan_21864, C.cajan_21913, C.cajan_21918, C.cajan_22030, C.cajan_22128, C.cajan_22142, C.cajan_22143, C.cajan_22189, C.cajan_22267, C.cajan_22268, C.cajan_22279, C.cajan_22283, C.cajan_22312, C.cajan_22347, C.cajan_22383, C.cajan_22496, C.cajan_22501, C.cajan_22532, C.cajan_22554, C.cajan_22572, C.cajan_22661, C.cajan_22729, C.cajan_22737, C.cajan_22777,
C.cajan_22810, C.cajan_22900, C.cajan_22931, C.cajan_22947, C.cajan_22948, C.cajan_23007, C.cajan_23076, C.cajan_23093, C.cajan_23118, C.cajan_23121, C.cajan_23155, C.cajan_23187, C.cajan_23207, C.cajan_23215, C.cajan_23252, C.cajan_23292, C.cajan_23329, C.cajan_23405, C.cajan_23417, C.cajan_23500, C.cajan_23509, C.cajan_23571, C.cajan_23640, C.cajan_23681, C.cajan_23696,
C.cajan_23829, C.cajan_23833, C.cajan_23848, C.cajan_23860, C.cajan_23889, C.cajan_23919, C.cajan_23990, C.cajan_23994, C.cajan_24016, C.cajan_24032, C.cajan_24061, C.cajan_24067, C.cajan_24071, C.cajan_24104, C.cajan_24108, C.cajan_24113, C.cajan_24117, C.cajan_24252, C.cajan_24333, C.cajan_24395, C.cajan_24407, C.cajan_24454, C.cajan_24514, C.cajan_24521, C.cajan_24536,
C.cajan_24540, C.cajan_24542, C.cajan_24548, C.cajan_24555, C.cajan_24652, C.cajan_24676, C.cajan_24685, C.cajan_24757, C.cajan_24766, C.cajan_24777, C.cajan_24787, C.cajan_24829, C.cajan_24879, C.cajan_24880, C.cajan_24882, C.cajan_25016, C.cajan_25026, C.cajan_25144, C.cajan_25225, C.cajan_25243, C.cajan_25247, C.cajan_25310, C.cajan_25319, C.cajan_25324, C.cajan_25352,
C.cajan_25360, C.cajan_25406, C.cajan_25411, C.cajan_25413, C.cajan_25414, C.cajan_25446, C.cajan_25478, C.cajan_25482, C.cajan_25493, C.cajan_25509, C.cajan_25520, C.cajan_25549, C.cajan_25584, C.cajan_25593, C.cajan_25594, C.cajan_25668, C.cajan_25724, C.cajan_25737, C.cajan_25759, C.cajan_25794, C.cajan_25820, C.cajan_25842, C.cajan_25865, C.cajan_25872, C.cajan_25905,
C.cajan_26099, C.cajan_26133, C.cajan_26173, C.cajan_26239, C.cajan_26294, C.cajan_26354, C.cajan_26405, C.cajan_26487, C.cajan_26567, C.cajan_26671, C.cajan_26687, C.cajan_26823, C.cajan_26837, C.cajan_26839, C.cajan_26857, C.cajan_26886, C.cajan_26948, C.cajan_26953, C.cajan_26957, C.cajan_26968, C.cajan_26985, C.cajan_26986, C.cajan_27016, C.cajan_27048, C.cajan_27156,
C.cajan_27191, C.cajan_27238, C.cajan_27248, C.cajan_27253, C.cajan_27256, C.cajan_27288, C.cajan_27295, C.cajan_27301, C.cajan_27351, C.cajan_27438, C.cajan_27479, C.cajan_27497, C.cajan_27555, C.cajan_27588, C.cajan_27615, C.cajan_27629, C.cajan_27640, C.cajan_27707, C.cajan_27725, C.cajan_27765, C.cajan_27774, C.cajan_27794, C.cajan_27865, C.cajan_27922, C.cajan_27940,
C.cajan_27975, C.cajan_28035, C.cajan_28038, C.cajan_28065, C.cajan_28100, C.cajan_28139, C.cajan_28154, C.cajan_28334, C.cajan_28343, C.cajan_28414, C.cajan_28420, C.cajan_28428, C.cajan_28449, C.cajan_28451, C.cajan_28455, C.cajan_28507, C.cajan_28516, C.cajan_28517, C.cajan_28521, C.cajan_28535, C.cajan_28538, C.cajan_28566, C.cajan_28625, C.cajan_28682, C.cajan_28769,
C.cajan_28799, C.cajan_28836, C.cajan_28853, C.cajan_28908, C.cajan_28926, C.cajan_28933, C.cajan_28942, C.cajan_28963, C.cajan_29022, C.cajan_29064, C.cajan_29159, C.cajan_29165, C.cajan_29177, C.cajan_29238, C.cajan_29242, C.cajan_29247, C.cajan_29266, C.cajan_29273, C.cajan_29346, C.cajan_29395, C.cajan_29396, C.cajan_29410, C.cajan_29430, C.cajan_29532, C.cajan_29617,
C.cajan_29619, C.cajan_29633, C.cajan_29655, C.cajan_29709, C.cajan_29713, C.cajan_29731, C.cajan_29770, C.cajan_29771, C.cajan_29776, C.cajan_29816, C.cajan_29820, C.cajan_29848, C.cajan_29862, C.cajan_29904, C.cajan_29952, C.cajan_29977, C.cajan_29993, C.cajan_30066, C.cajan_30076, C.cajan_30088, C.cajan_30104, C.cajan_30127, C.cajan_30146, C.cajan_30166, C.cajan_30203,
C.cajan_30219, C.cajan_30231, C.cajan_30296, C.cajan_30327, C.cajan_30347, C.cajan_30364, C.cajan_30416, C.cajan_30457, C.cajan_30468, C.cajan_30520, C.cajan_30529, C.cajan_30548, C.cajan_30557, C.cajan_30568, C.cajan_30597, C.cajan_30606, C.cajan_30610, C.cajan_30612, C.cajan_30661, C.cajan_30676, C.cajan_30677, C.cajan_30685, C.cajan_30688, C.cajan_30695, C.cajan_30706,
C.cajan_30711, C.cajan_30782, C.cajan_30806, C.cajan_30844, C.cajan_30887, C.cajan_30995, C.cajan_31001, C.cajan_31014, C.cajan_31042, C.cajan_31115, C.cajan_31139, C.cajan_31213, C.cajan_31221, C.cajan_31232, C.cajan_31297, C.cajan_31333, C.cajan_31389, C.cajan_31394, C.cajan_31437, C.cajan_31495, C.cajan_31496, C.cajan_31545, C.cajan_31550, C.cajan_31554, C.cajan_31555,
C.cajan_31564, C.cajan_31587, C.cajan_31603, C.cajan_31638, C.cajan_31656, C.cajan_31659, C.cajan_31701, C.cajan_31763, C.cajan_31775, C.cajan_31788, C.cajan_31838, C.cajan_31846, C.cajan_31875, C.cajan_31915, C.cajan_31923, C.cajan_31925, C.cajan_31933, C.cajan_31946, C.cajan_31951, C.cajan_31960, C.cajan_31995, C.cajan_32011, C.cajan_32036, C.cajan_32053, C.cajan_32076,
C.cajan_32077, C.cajan_32118, C.cajan_32132, C.cajan_32156, C.cajan_32158, C.cajan_32168, C.cajan_32188, C.cajan_32272, C.cajan_32280, C.cajan_32296, C.cajan_32306, C.cajan_32351, C.cajan_32357, C.cajan_32361, C.cajan_32384, C.cajan_32472, C.cajan_32479, C.cajan_32536, C.cajan_32567, C.cajan_32582, C.cajan_32608, C.cajan_32731, C.cajan_32734, C.cajan_32769, C.cajan_32849,
C.cajan_32855, C.cajan_32873, C.cajan_32927, C.cajan_32936, C.cajan_32940, C.cajan_32943, C.cajan_32947, C.cajan_32953, C.cajan_32964, C.cajan_32988, C.cajan_33115, C.cajan_33170, C.cajan_33195, C.cajan_33237, C.cajan_33357, C.cajan_33494, C.cajan_33539, C.cajan_33540, C.cajan_33601, C.cajan_33624, C.cajan_33631, C.cajan_33673, C.cajan_33920, C.cajan_34019, C.cajan_34060,
C.cajan_34069, C.cajan_34118, C.cajan_34221, C.cajan_34340, C.cajan_34363, C.cajan_34382, C.cajan_34476, C.cajan_34550, C.cajan_34592, C.cajan_34593, C.cajan_34660, C.cajan_34674, C.cajan_34687, C.cajan_34688, C.cajan_34833, C.cajan_34949, C.cajan_34951, C.cajan_34952, C.cajan_34972, C.cajan_34977, C.cajan_35072, C.cajan_35207, C.cajan_35236, C.cajan_35250, C.cajan_35267,
C.cajan_35302, C.cajan_35318, C.cajan_35363, C.cajan_35495, C.cajan_35510, C.cajan_35535, C.cajan_35760, C.cajan_35761, C.cajan_35997, C.cajan_36034, C.cajan_36094, C.cajan_36127, C.cajan_36151, C.cajan_36154, C.cajan_36256, C.cajan_36268, C.cajan_36279, C.cajan_36289, C.cajan_36374, C.cajan_36387, C.cajan_36474, C.cajan_36495, C.cajan_36530, C.cajan_36573, C.cajan_36612,
C.cajan_36626, C.cajan_36630, C.cajan_36655, C.cajan_36792, C.cajan_36795, C.cajan_36823, C.cajan_36838, C.cajan_36873, C.cajan_36907, C.cajan_36952, C.cajan_36955, C.cajan_36966, C.cajan_36977, C.cajan_37006, C.cajan_37260, C.cajan_37262, C.cajan_37281, C.cajan_37337, C.cajan_37354, C.cajan_37478, C.cajan_37564, C.cajan_37671, C.cajan_37689, C.cajan_37731, C.cajan_37783,
C.cajan_37784, C.cajan_37846, C.cajan_37850, C.cajan_37872, C.cajan_37901, C.cajan_37921, C.cajan_37934, C.cajan_37939, C.cajan_38099, C.cajan_38124, C.cajan_38156, C.cajan_38186, C.cajan_38204, C.cajan_38223, C.cajan_38233, C.cajan_38235, C.cajan_38274, C.cajan_38304, C.cajan_38317, C.cajan_38409, C.cajan_38416, C.cajan_38455, C.cajan_38511, C.cajan_38551, C.cajan_38583,
C.cajan_38775, C.cajan_38844, C.cajan_38862, C.cajan_38878, C.cajan_38879, C.cajan_38927, C.cajan_38928, C.cajan_38952, C.cajan_38957, C.cajan_38973, C.cajan_38994, C.cajan_39029, C.cajan_39068, C.cajan_39111, C.cajan_39136, C.cajan_39157, C.cajan_39186, C.cajan_39194, C.cajan_39202, C.cajan_39256, C.cajan_39260, C.cajan_39333, C.cajan_39372, C.cajan_39405, C.cajan_39492,
C.cajan_39495, C.cajan_39531, C.cajan_39557, C.cajan_39568, C.cajan_39569, C.cajan_39687, C.cajan_39692, C.cajan_39724, C.cajan_39730, C.cajan_39736, C.cajan_39739, C.cajan_39744, C.cajan_39782, C.cajan_39789, C.cajan_39851, C.cajan_39868, C.cajan_39893, C.cajan_39922, C.cajan_39933, C.cajan_39950, C.cajan_39980, C.cajan_40044, C.cajan_40102, C.cajan_40134, C.cajan_40311,
C.cajan_40339, C.cajan_40355, C.cajan_40411, C.cajan_40473, C.cajan_40496, C.cajan_40501, C.cajan_40516, C.cajan_40551, C.cajan_40591, C.cajan_40602, C.cajan_40645, C.cajan_40790, C.cajan_40830, C.cajan_40893, C.cajan_40960, C.cajan_40961, C.cajan_40968, C.cajan_41038, C.cajan_41056, C.cajan_41093, C.cajan_41125, C.cajan_41171, C.cajan_41189, C.cajan_41238, C.cajan_41239,
C.cajan_41268, C.cajan_41412, C.cajan_41421, C.cajan_41448, C.cajan_41462, C.cajan_41518, C.cajan_41523, C.cajan_41588, C.cajan_41604, C.cajan_41614, C.cajan_41674, C.cajan_41697, C.cajan_41797, C.cajan_41803, C.cajan_41815, C.cajan_41905, C.cajan_41949, C.cajan_42008, C.cajan_42063, C.cajan_42065, C.cajan_42071, C.cajan_42198, C.cajan_42207, C.cajan_42209, C.cajan_42216,
C.cajan_42333, C.cajan_42335, C.cajan_42337, C.cajan_42375, C.cajan_42401, C.cajan_42406, C.cajan_42442, C.cajan_42505, C.cajan_42510, C.cajan_42543, C.cajan_42611, C.cajan_42632, C.cajan_42641, C.cajan_42665, C.cajan_42745, C.cajan_42747, C.cajan_42748, C.cajan_42751, C.cajan_42756, C.cajan_42786, C.cajan_42794, C.cajan_42803, C.cajan_42805, C.cajan_42814, C.cajan_42834,
C.cajan_42841, C.cajan_43053, C.cajan_43060, C.cajan_43075, C.cajan_43085, C.cajan_43108, C.cajan_43125, C.cajan_43150, C.cajan_43189, C.cajan_43202, C.cajan_43235, C.cajan_43344, C.cajan_43345, C.cajan_43346, C.cajan_43406, C.cajan_43410, C.cajan_43445, C.cajan_43465, C.cajan_43480, C.cajan_43533, C.cajan_43604, C.cajan_43606, C.cajan_43609, C.cajan_43653, C.cajan_43757,
C.cajan_43877, C.cajan_43903, C.cajan_43966, C.cajan_43999, C.cajan_44028, C.cajan_44031, C.cajan_44037, C.cajan_44039, C.cajan_44042, C.cajan_44046, C.cajan_44057, C.cajan_44105, C.cajan_44133, C.cajan_44154, C.cajan_44169, C.cajan_44170, C.cajan_44207, C.cajan_44229, C.cajan_44231, C.cajan_44357, C.cajan_44387, C.cajan_44411, C.cajan_44418, C.cajan_44429, C.cajan_44436,
C.cajan_44500, C.cajan_44554, C.cajan_44580, C.cajan_44601, C.cajan_44684, C.cajan_44743, C.cajan_44752, C.cajan_44836, C.cajan_44970, C.cajan_45353, C.cajan_45407, C.cajan_45560, C.cajan_45563, C.cajan_45621, C.cajan_45626, C.cajan_45636, C.cajan_45645, C.cajan_45784, C.cajan_45818, C.cajan_45928, C.cajan_45960, C.cajan_45980, C.cajan_46132, C.cajan_46287, C.cajan_46355,
C.cajan_46356, C.cajan_46462, C.cajan_46477, C.cajan_46504, C.cajan_46556, C.cajan_46587, C.cajan_46591, C.cajan_46593, C.cajan_46609, C.cajan_46611, C.cajan_46632, C.cajan_46652, C.cajan_46692, C.cajan_46772, C.cajan_46822, C.cajan_46843, C.cajan_46912, C.cajan_46932, C.cajan_46956, C.cajan_47050, C.cajan_47054, C.cajan_47133, C.cajan_47145, C.cajan_47211, C.cajan_47265,
C.cajan_47268, C.cajan_47316, C.cajan_47318, C.cajan_47360, C.cajan_47501, C.cajan_47514, C.cajan_47583, C.cajan_47590, C.cajan_47638, C.cajan_47765, C.cajan_47847, C.cajan_48161, C.cajan_48201, C.cajan_48210, C.cajan_48226, C.cajan_48329, C.cajan_48435, C.cajan_48471, C.cajan_48604, C.cajan_48629, C.cajan_48680

Regulon: C.cajan_16935 targets
